AGORA2 Kluyvera georgiana ATCC 51603: Nucleotide salvage pathway
Organism: Kluyvera georgiana ATCC 51603
4 reactions and 5 genes.
Reactions are grouped by the subsystem they have in other AGORA2 strains.

1. Adenine Phosphoribosyltransferase, EC 2.4.2.7, 2.4.2.8
   Adenine + 5-Phospho-alpha-D-ribose 1-diphosphate => AMP + Diphosphate  (cytoplasm)
   Genes: M989_RS19450

2. Guanine Phosphoribosyltransferase, EC 2.4.2.22, 2.4.2.7, 2.4.2.8
   Guanine + 5-Phospho-alpha-D-ribose 1-diphosphate => GMP + Diphosphate  (cytoplasm)
   Genes: M989_RS12315 or M989_RS17820 or M989_RS18290

3. Hypoxanthine Phosphoribosyltransferase (Hypoxanthine), EC 2.4.2.8
   Hypoxanthine + 5-Phospho-alpha-D-ribose 1-diphosphate => IMP + Diphosphate  (cytoplasm)
   Genes: M989_RS17820 or M989_RS12315

4. uracil phosphoribosyltransferase, EC 2.4.2.9
   5-Phospho-alpha-D-ribose 1-diphosphate + uracil => Diphosphate + UMP  (cytoplasm)
   Genes: unknown gene and M989_RS06780